ABC transporters - Daktulosphaira vitifoliae (grape phylloxera)
KEGG pathway dvt02010
Organism: Daktulosphaira vitifoliae (grape phylloxera) (Eukaryotes > Animals > Insects > other Insecta)
The steps and any description are KEGG's general ones. This genome's genes are matched to them by orthology.
Class: Environmental Information Processing > Membrane transport

The ATP-binding cassette (ABC) transporters form one of the largest known protein families, and are widespread in bacteria, archaea, and eukaryotes. They couple ATP hydrolysis to active transport of a wide variety of substrates such as ions, sugars, lipids, sterols, peptides, proteins, and drugs. The structure of a prokaryotic ABC transporter usually consists of three components; typically two integral membrane proteins each having six transmembrane segments, two peripheral proteins that bind and hydrolyze ATP, and a periplasmic (or lipoprotein) substrate-binding protein. Many of the genes for the three components form operons as in fact observed in many bacterial and archaeal genomes. On the other hand, in a typical eukaryotic ABC transporter, the membrane spanning protein and the ATP-binding protein are fused, forming a multi-domain protein with the membrane-spanning domain (MSD) and the nucleotide-binding domain (NBD).

[Genes]
- 126903716: phospholipid-transporting ATPase ABCA1-like [K05643]
- 126898311: ABC-type organic anion transporter ABCA8B-like [K05648]
- 126906125: mitochondrial potassium channel ATP-binding subunit [K05655]
- 126901311: ATP-binding cassette sub-family B member 10, mitochondrial [K05657]
- 126908559: ATP-dependent translocase ABCB1-like [K05659; EC 7.6.2.2]
- Hmt-1 (126896144): ATP-binding cassette sub-family B member 6 [K05661]
- ABCB7 (126906080): iron-sulfur clusters transporter ABCB7, mitochondrial [K05662]
- 126908599: phosphatidylcholine translocator ABCB4-like isoform X1 [K05664]
- MRP (126905820): multidrug resistance-associated protein 1 isoform X1 [K05665; EC 7.6.2.3]
- 126907867: probable multidrug resistance-associated protein lethal(2)03659 isoform X1 [K05673]
- 126907868: probable multidrug resistance-associated protein lethal(2)03659 [K05673]
- 126895561: ATP-binding cassette sub-family C member 10 [K05674]
- ABCD (126896099): ATP-binding cassette sub-family D member isoform X1 [K05676; EC 7.6.2.4]
- Pmp70 (126900397): ATP-binding cassette sub-family D member 3 [K05677; EC 7.6.2.4]
- 126894060: ATP-binding cassette sub-family G member 1 [K05679]
- 126896354: ATP-binding cassette subfamily G member 4-like [K05679]
- 126903576: ATP-binding cassette sub-family G member 1 [K05679]
- 126904650: ATP-binding cassette sub-family G member 1-like [K05679]
- 126905482: ATP-binding cassette subfamily G member 4-like isoform X1 [K05679]
- 126905483: ATP-binding cassette sub-family G member 4-like isoform X1 [K05679]
- 126906904: ATP-binding cassette subfamily G member 4 isoform X1 [K05679]
- 126904651: ATP-binding cassette subfamily G member 4-like [K05680]
- 126904652: ATP-binding cassette subfamily G member 4-like [K05680]
- 126905524: ATP-binding cassette sub-family G member 4-like isoform X1 [K05680]
- 126905525: ATP-binding cassette sub-family G member 4-like [K05680]
- 126905741: ATP-binding cassette subfamily G member 4-like isoform X1 [K05680]
- 126905852: ATP-binding cassette subfamily G member 4-like [K05680]
- 126910228: ATP-binding cassette sub-family G member 4 [K05680]
- E23 (126895161): uncharacterized protein LOC126895161 isoform X1 [K05681]
- 126901152: ATP-binding cassette sub-family G member 5 isoform X1 [K05683]
- 126901150: ATP-binding cassette sub-family G member 8 isoform X1 [K05684]
